Organism: Manihot esculenta
Source: MapMan bin assignment (MapMan store resource 540)

Genes assigned to this bin (1):
- LOC110619832 (putative transferase At1g60990, chloroplastic)

MapMan bin: Coenzyme metabolism > iron-sulfur cluster assembly machinery > plastidial SUF system > transfer phase > assembly factor (COG0354p/IBA57.2)
Identifier: 7.11.1.2.4
Parent bin: Coenzyme metabolism > iron-sulfur cluster assembly machinery > plastidial SUF system > transfer phase
